A KEGG organism pathway
Organism: Stenotrophomonas pavanii (Prokaryotes > Bacteria > other Gammaproteobacteria > Stenotrophomonas)
Projected from a reference pathway through KEGG orthologs, so not all of it need apply to this organism.
Only part of this genome's gene assignments is listed here.

[Reaction sequence 1]
1) D-Glucose 1-phosphate => dTDP-glucose. dTTP + D-Glucose 1-phosphate <=> Diphosphate + dTDP-glucose (R02328, EC 2.7.7.24). Catalysed by glucose-1-phosphate thymidylyltransferase: rfbA (STNY_R05720).
2) dTDP-glucose => dTDP-4-oxo-6-deoxy-D-glucose. dTDP-glucose <=> dTDP-4-oxo-6-deoxy-D-glucose + H2O (R06513, EC 4.2.1.46). Catalysed by dTDP-glucose 4,6-dehydratase: rfbB (STNY_R05710).
3) dTDP-4-oxo-6-deoxy-D-glucose <=> dTDP-4-dehydro-beta-L-rhamnose (R06514, EC 5.1.3.13). Catalysed by dTDP-4-dehydrorhamnose 3,5-epimerase: rfbC (STNY_R05730).
4) dTDP-4-dehydro-beta-L-rhamnose => dTDP-L-rhamnose. dTDP-L-rhamnose + NADP+ <=> dTDP-4-dehydro-beta-L-rhamnose + NADPH + H+ (R02777, EC 1.1.1.133). Catalysed by dTDP-4-dehydrorhamnose reductase: rfbD (STNY_R05740).

[Further reactions]
D-Glucose => D-Glucose 6-phosphate. ATP + D-Glucose <=> ADP + D-Glucose 6-phosphate (R00299, EC 2.7.1.2). Catalysed by glucokinase: STNY_R16500.

The pathway described above: Streptomycin biosynthesis - Stenotrophomonas pavanii
KEGG pathway spaq00521
Class: Metabolism > Biosynthesis of other secondary metabolites

[Modules complete in this genome]
dTDP-L-Rha biosynthesis, Glc-1P => dTDP-L-Rha (M00793)
